Tyrosine, Tryptophan, and Phenylalanine Metabolism in Actinokineospora enzanensis DSM 44649
Subsystem of EMBL GEMs Actinokineospora enzanensis DSM 44649, a genome-scale metabolic model of Actinokineospora enzanensis DSM 44649. It holds 22 reactions and 27 genes.
The model file names no subsystems; reactions are grouped by the subsystem or pathway that their identifiers have in BiGG, VMH, KEGG or MetaCyc, so a group may be only a fragment of its pathway.

- D-Erythrose 4-phosphate + H2O + Phosphoenolpyruvate => 2-Dehydro-3-deoxy-D-arabino-heptonate 7-phosphate + Phosphate in the cytosol. 3-deoxy-D-arabino-heptulosonate 7-phosphate synthetase (EC 2.5.1.54), encoded by WP_018686269.1.
- 2-Dehydro-3-deoxy-D-arabino-heptonate 7-phosphate => 3-Dehydroquinate + Phosphate in the cytosol. 3-dehydroquinate synthase (EC 4.2.3.4), encoded by WP_018686195.1.
- 3-Dehydroquinate => 3-Dehydroshikimate + H2O in the cytosol. 3-dehydroquinate dehydratase, irreversible (EC 4.2.1.10), encoded by WP_018686194.1.
- 3-Dehydroshikimate + H+ + NADPH <=> NADP+ + Shikimate in the cytosol. Shikimate dehydrogenase (EC 1.1.1.282), encoded by WP_084477412.1.
- ATP + Shikimate => ADP + H+ + Shikimate 5-phosphate in the cytosol. Shikimate kinase (EC 2.7.1.71), encoded by WP_018686196.1.
- Phosphoenolpyruvate + Shikimate 5-phosphate <=> 5-O-(1-Carboxyvinyl)-3-phosphoshikimate + Phosphate in the cytosol. 3-phosphoshikimate 1-carboxyvinyltransferase (EC 2.5.1.19), encoded by WP_018682320.1.
- 5-O-(1-Carboxyvinyl)-3-phosphoshikimate => Chorismate + Phosphate in the cytosol. Chorismate synthase (EC 4.2.3.5), encoded by WP_026316888.1.
- Chorismate + L-Glutamine => Anthranilate + L-Glutamate + H+ + Pyruvate in the cytosol. Anthranilate synthase (EC 4.1.3.27), encoded by WP_018684190.1 or WP_018684489.1 or WP_018685545.1.
- Anthranilate + 5-Phospho-alpha-D-ribose 1-diphosphate => Diphosphate + N-(5-Phospho-D-ribosyl)anthranilate in the cytosol. Anthranilate phosphoribosyltransferase (EC 2.4.2.18), encoded by WP_018685545.1 or WP_018685717.1.
- N-(5-Phospho-D-ribosyl)anthranilate => 1-(2-Carboxyphenylamino)-1-deoxy-D-ribulose 5-phosphate in the cytosol. Phosphoribosylanthranilate isomerase (irreversible) (EC 5.3.1.24), encoded by WP_018682236.1 or WP_018684506.1.
- 1-(2-Carboxyphenylamino)-1-deoxy-D-ribulose 5-phosphate + H+ => C'-(3-Indolyl)-glycerol 3-phosphate + CO2 + H2O in the cytosol. Indole-3-glycerol-phosphate synthase (EC 4.1.1.48), encoded by WP_018684487.1.
- C'-(3-Indolyl)-glycerol 3-phosphate + L-Serine => Glyceraldehyde 3-phosphate + H2O + L-Tryptophan in the cytosol. Tryptophan synthase (indoleglycerol phosphate) (EC 4.2.1.20), encoded by (WP_018680896.1 and WP_018680997.1) or (WP_018680996.1 and WP_018680997.1) or (WP_018684485.1 and WP_051114916.1).
- H2O + L-Tryptophan <=> Indole + Ammonium + Pyruvate in the cytosol. Tryptophanase (L-tryptophan) (EC 4.1.99.1), encoded by WP_018686627.1.
- Indole + L-Serine => H2O + L-Tryptophan in the cytosol. Tryptophan synthase (indole) (EC 4.2.1.20), encoded by WP_018680896.1 or WP_018680996.1 or (WP_018684485.1 and WP_051114916.1).
- C'-(3-Indolyl)-glycerol 3-phosphate => Glyceraldehyde 3-phosphate + Indole in the cytosol. Tryptophan synthase (indoleglycerol phosphate) (EC 4.2.1.20), encoded by WP_018680997.1 or (WP_018684485.1 and WP_051114916.1).
- 2-Oxoglutarate + L-Phenylalanine <=> L-Glutamate + Phenylpyruvate in the cytosol. Phenylalanine transaminase (EC 2.6.1.9), encoded by WP_018681806.1 or WP_018682862.1 or WP_018685489.1 or WP_033400980.1 or WP_051114903.1.
- 2-Oxoglutarate + L-Tyrosine <=> 3-(4-Hydroxyphenyl)pyruvate + L-Glutamate in the cytosol. Tyrosine transaminase (EC 2.6.1.1, 2.6.1.5, 2.6.1.57), encoded by WP_018681806.1 or WP_033400980.1 or WP_051114903.1.
- 3-(4-Hydroxyphenyl)pyruvate + CoA + Ferredoxin (oxidized form 4:2) <=> CO2 + H+ + 4 Hydroxyphenylacetyl CoA C29H42N7O18P3S + Ferredoxin (reduced form 4:2) in the cytosol. Indolepyruvate ferredoxin oxidoreductase (hydroxyphenylpyvurate), no gene assigned.
- CoA + Phenylpyruvate + Ferredoxin (oxidized form 4:2) <=> CO2 + H+ + Phenylacetyl-CoA + Ferredoxin (reduced form 4:2) in the cytosol. Indolepyruvate ferredoxin oxidoreductase (phenylpyvurate), no gene assigned.
- Chorismate => Prephenate in the cytosol. Chorismate mutase (EC 5.4.99.5), no gene assigned.
- NAD+ + Prephenate => 3-(4-Hydroxyphenyl)pyruvate + CO2 + NADH in the cytosol. Prephenate dehydrogenase (EC 1.3.1.12), encoded by WP_018683380.1.
- H+ + Prephenate => CO2 + H2O + Phenylpyruvate in the cytosol. Prephenate dehydratase (EC 4.2.1.91), encoded by WP_033400722.1.

Genes: WP_018685545.1, WP_018685717.1, WP_018684190.1, WP_018684489.1, WP_026316888.1, WP_018686269.1, WP_018686195.1, WP_018686194.1, WP_018684487.1, WP_018681806.1, WP_018682862.1, WP_018685489.1, WP_033400980.1, WP_051114903.1, WP_018683380.1, WP_033400722.1, WP_018682236.1, WP_018684506.1, WP_018682320.1, WP_084477412.1, WP_018686196.1, WP_018686627.1, WP_018680896.1, WP_018680997.1, WP_018680996.1, WP_018684485.1, WP_051114916.1